Organism: Trichophyton tonsurans CBS 112818. Proteins placed by automatic annotation (unreviewed entries).

Sub-pathway: phosphatidylethanolamine from CDP-diacylglycerol
Step 2 of 2: phosphatidylserine decarboxylase (EC 4.1.1.65). Genes: PSD1 (TESG_03194, F2RWM6), PSD2 (TESG_04543, F2S0N0)
  a 1,2-diacyl-sn-glycero-3-phospho-L-serine + H(+) = a 1,2-diacyl-sn-glycero-3-phosphoethanolamine + CO2 [RHEA:20828]

Not placed at a step:
Other members. Genes: TESG_06004 (F2S578)

Pathway: phosphatidylethanolamine biosynthesis (phospholipid metabolism) in Trichophyton tonsurans CBS 112818.
